DTMP biosynthesis via salvage pathway in Mus spicilegus

Class: Pyrimidine metabolism. Proteins placed by automatic annotation (unreviewed entries).

Sub-pathway: dTMP from thymine
Step 1 of 2: thymidine phosphorylase (EC 2.4.2.4); pyrimidine-nucleoside phosphorylase (EC 2.4.2.2). Genes: ENSMSIG00000022545.1 (A0A8C6HW35)
  thymidine + phosphate = 2-deoxy-alpha-D-ribose 1-phosphate + thymine [RHEA:16037]
